(E,E)-4,8,12-trimethyltrideca-1,3,7,11-tetraene biosynthesis

Organism: Ricinus communis
Source: CastorbeanCyc enzyme list, placed on PMN pathways by enzyme name (computationally predicted pathway/genome database)

Identifier: PWY-6668
Synonyms: TMTT biosynthesis
Pathway class: Terpenoid Biosynthesis
Evidence in the reference record: experimental
References: PMID 16786318, 18398052, 10952311

Summary (from the reference record of this pathway):
General Background 4,8,12-trimethyl-1,3,7,11-tridecatetraene (TMTT) is a volatile homoterpene implicated in attracting pollinators or defending against heribivores in many plant species including Phaseolus lunatus (lima bean), Arabidopsis thaliana col, and Solanum lycopersicum (tomato) [PMID 18842097, 21088219, 10952311, 16786318, 11710601]. In some cases, this volatile compound can participate in tritrophic interactions. For example, in Arabidopsis thaliana col leaf damage by the specialist herbivore pest Pieris rapae can lead to TMTT production which then attracts the parasitoid wasp Cotesia rubecula to feed on P. rapae larvae and to reduce herbivore-induced damage [PMID 11710601]. About This Pathway The GGPP isoprenoid precursor to this pathway is first acted on by a terpene synthase to form (E,E)-geranyllinalool. TMTT is synthesized next through the activity of a cytochrome p450 monooxygenase, but, the exact mechanism of enzyme action is still being investigated. For instance, it is possible that CYP82G1, a p450 enzyme from Arabidopsis, may promote the direct transformation of (E,E)-geranyllinalool to TMTT with the concomittant release of but-1-en-3-one as depicted in this pathway diagram. However, this reaction is labeled a "hypothetical" because the formation of but-1-en-3-one has not been detected in yeast overexpressing CYP82G1. It is also possible that a two-step conversion may occur that includes the formation of intermediate C-18 compound (E,E)-farnesylacetone, but this intermediate has also not been observed in yeast studies using CYP82G1 nor did it act as a good substrate for that enzyme [PMID 21088219]. However, (E,E)-farnesylacetone has been detected to exist in numerous plant species such as Commiphora parvifolia and Salvia hierosolymitana [PMID 20335939, 19935471]. Several researchers have examined this (E,E)-geranyllinalool to TMTT chemical conversion in different plants (see refs in [PMID 21088219]), but further work will be required to clarify the exact manner in which the final step of this pathway is executed. Several lines of evidence suggest that multiple layers of regulation contribute to the control of CYP82G1 and the biosynthesis of TMTT. For example, GES and CYP82G1 both have increased transcript levels in response to treatment with a fungal peptide elicitor [PMID 21088219]. Also, interestingly, mutants that lack CYP82G1 fail to make TMTT but do not accumulate its precursor (E,E)-geranyllinalool suggesting that some sort of feedback inhibition may control the flux into this pathway [PMID 21088219]. In addition, TMTT production depends, in an unknown way, on the jasmonate-signalling associated F-box protein COI1 [PMID 21088219].

Reactions in order:
1. geranylgeranyl diphosphate + H2O => (E,E)-geranyllinalool + diphosphate (EC 4.2.3.144; RXN-10441)
   enzyme: (E,E)-geranyllinalool synthase, encoded by 29917.T000002
2. H+ + (E,E)-geranyllinalool + NADPH + dioxygen => 4,8,12-trimethyl-1,3,7,11-tridecatetraene + but-1-en-3-one + NADP+ + 2 H2O (EC 1.14.14.58; RXN-8620)
   enzyme: TMTT synthase, encoded by 30120.T000020, 30120.T000022

Genes (3): 29917.T000002, 30120.T000020, 30120.T000022
